Organism: Thalassovita mangrovi. Proteins placed by automatic annotation (unreviewed entries).

Member: pyruvate, water dikinase (EC 2.7.9.2). Genes: ppsA (GR167_13140, A0A6L8LMK9), GR167_19715 (A0A6L8LNF5)
  pyruvate + ATP + H2O = phosphoenolpyruvate + AMP + phosphate + 2 H(+) [RHEA:11364]
Member: glucose-6-phosphate isomerase (EC 5.3.1.9). Genes: pgi (GR167_01705, A0A6L8LE98)
  alpha-D-glucose 6-phosphate = beta-D-fructose 6-phosphate [RHEA:11816]
Member: triose-phosphate isomerase (EC 5.3.1.1). Genes: tpiA (GR167_10550, A0A6L8LIB2)
  D-glyceraldehyde 3-phosphate = dihydroxyacetone phosphate [RHEA:18585]
Member: phosphoenolpyruvate carboxykinase (ATP) (EC 4.1.1.49). Genes: pckA (GR167_15455, A0A6L8LLF8)
  oxaloacetate + ATP = phosphoenolpyruvate + ADP + CO2 [RHEA:18617]
Other members. Genes: GR167_20030 (A0A6L8LNP2)

Pathway: gluconeogenesis (carbohydrate biosynthesis) in Thalassovita mangrovi.
